One subsystem of Path2Models BMID000000141169, a genome-scale metabolic model of Geobacter sp. (strain M21): 3 reactions and 1 gene.
The model assigns no subsystems; reactions are grouped by the KEGG pathway of their KEGG reaction, so a group may be only a fragment of its pathway. Arrows are two-way because the pipeline did not curate directions.

1. Androsterone:NADP+ oxidoreductase, EC 1.1.1.209, 1.1.1.213, 1.1.1.50
   H(+) + 5alpha-androstane-3,17-dione + NADPH <=> NADP(+) + androsterone  (intracellular)
   KEGG R02477

2. Testosterone:NADP+ 17-oxidoreductase, EC 1.1.1.239, 1.1.1.51, 1.1.1.62, 1.1.1.63, 1.1.1.64
   H(+) + androstenedione + NADPH <=> testosterone + NADP(+)  (intracellular)
   Genes: MetaCyc_GHKM_2156_MONOMER
   KEGG R01838

3. Pregnenolone:NAD+ 3-oxidoreductase, EC 1.1.1.145, 1.1.1.51, 5.3.3.1
   H(+) + NADH(2-) + progesterone <=> pregnenolone + NAD(+)  (intracellular)
   Genes: MetaCyc_GHKM_2156_MONOMER
   KEGG R02216

Subsystem: Steroid hormone biosynthesis